Tricarboxylic acid cycle in Bacteroides fluxus YIT 12057

Class: Carbohydrate metabolism. Proteins placed by automatic annotation (unreviewed entries).

Sub-pathway: isocitrate from oxaloacetate
Step 1 of 2: citrate synthase (unknown stereospecificity) (EC 2.3.3.16); citrate (Si)-synthase (EC 2.3.3.1). Genes: HMPREF9446_01168 (F3PR20)
  oxaloacetate + acetyl-CoA + H2O = citrate + CoA + H(+) [RHEA:16845]
Step 2 of 2: aconitate hydratase (EC 4.2.1.3). Genes: HMPREF9446_01166 (F3PR18)
  citrate = D-threo-isocitrate [RHEA:10336]
